A KEGG organism pathway
Organism: Treponema putidum (Prokaryotes > Bacteria > Spirochaetota > Treponema)
The steps and any description are KEGG's general ones. This genome's genes are matched to them by orthology.

[Reaction sequence 1 (genes listed for only part of it)]
Step 1: Tetrahydrofolate <=> 5,10-Methylenetetrahydrofolate. 5,10-Methylenetetrahydrofolate + Glycine + H2O <=> Tetrahydrofolate + L-Serine (R00945, EC 2.1.2.1). Catalysed by glycine hydroxymethyltransferase: JO40_03455.
Step 2: 5,10-Methylenetetrahydrofolate <=> 5,10-Methenyltetrahydrofolate. 5,10-Methylenetetrahydrofolate + NADP+ <=> 5,10-Methenyltetrahydrofolate + NADPH (R01220, EC 1.5.1.5). Catalysed by methylenetetrahydrofolate dehydrogenase (NADP+) / methenyltetrahydrofolate cyclohydrolase: JO40_05380.
Step 3: 5,10-Methenyltetrahydrofolate <=> 10-Formyltetrahydrofolate. 5,10-Methenyltetrahydrofolate + H2O <=> 10-Formyltetrahydrofolate + H+ (R01655, EC 3.5.4.9). Catalysed by methylenetetrahydrofolate dehydrogenase (NADP+) / methenyltetrahydrofolate cyclohydrolase: JO40_05380; methenyltetrahydrofolate cyclohydrolase: JO40_03865.
Step 4: 10-Formyltetrahydrofolate <=> Tetrahydrofolate. Reaction R00943. No gene is listed for this step.

[Further reactions]
- Tetrahydrofolate <=> 5,10-Methylenetetrahydrofolate. [Protein]-S8-aminomethyldihydrolipoyllysine + Tetrahydrofolate <=> Dihydrolipoylprotein + 5,10-Methylenetetrahydrofolate + Ammonia (R04125, EC 2.1.2.10). Catalysed by glycine cleavage system T protein (aminomethyltransferase): JO40_11450.
- 5,10-Methenyltetrahydrofolate => Folinic acid. Folinic acid <=> 5,10-Methenyltetrahydrofolate + H2O (R02300, EC 2.1.2.10). Catalysed by glycine cleavage system T protein (aminomethyltransferase): JO40_11450.
- Folinic acid => 5,10-Methenyltetrahydrofolate. ATP + Folinic acid + H+ <=> ADP + Orthophosphate + 5,10-Methenyltetrahydrofolate (R02301, EC 6.3.3.2). Catalysed by glutamate formiminotransferase / 5-formyltetrahydrofolate cyclo-ligase: JO40_03990; 5-formyltetrahydrofolate cyclo-ligase: JO40_01885.
- 5-Formiminotetrahydrofolate <=> Tetrahydrofolate. 5-Formiminotetrahydrofolate + L-Glutamate <=> Tetrahydrofolate + N-Formimino-L-glutamate (R02287, EC 2.1.2.5). Catalysed by glutamate formiminotransferase / 5-formyltetrahydrofolate cyclo-ligase: JO40_03990.
- 5,10-Methenyltetrahydrofolate => Tetrahydrofolate. 5'-Phosphoribosylglycinamide + 5,10-Methenyltetrahydrofolate + H2O <=> 5'-Phosphoribosyl-N-formylglycinamide + Tetrahydrofolate (R04326, EC 2.1.2.2). Catalysed by phosphoribosylglycinamide formyltransferase 1: JO40_11235.
- Folinic acid => Tetrahydrofolate. Folinic acid + L-Glutamate <=> Tetrahydrofolate + N-Formyl-L-glutamate (R03189, EC 2.1.2.5). Catalysed by glutamate formiminotransferase / 5-formyltetrahydrofolate cyclo-ligase: JO40_03990.
- 10-Formyltetrahydrofolate => Tetrahydrofolate. L-Methionyl-tRNA + 10-Formyltetrahydrofolate <=> Tetrahydrofolate + N-Formylmethionyl-tRNA (R03940, EC 2.1.2.9). Catalysed by methionyl-tRNA formyltransferase: JO40_11535.
- 10-Formyltetrahydrofolate <=> Tetrahydrofolate. 10-Formyltetrahydrofolate + 5'-Phosphoribosylglycinamide <=> Tetrahydrofolate + 5'-Phosphoribosyl-N-formylglycinamide (R04325, EC 2.1.2.2). Catalysed by phosphoribosylglycinamide formyltransferase 1: JO40_11235.
- 10-Formyltetrahydrofolate <=> Tetrahydrofolate. 10-Formyltetrahydrofolate + 1-(5'-Phosphoribosyl)-5-amino-4-imidazolecarboxamide <=> Tetrahydrofolate + 1-(5'-Phosphoribosyl)-5-formamido-4-imidazolecarboxamide (R04560, EC 2.1.2.3). Catalysed by phosphoribosylaminoimidazolecarboxamide formyltransferase / IMP cyclohydrolase: JO40_11240.

Name of this pathway: One carbon pool by folate - Treponema putidum
KEGG pathway tpk00670
Class: Metabolism > Metabolism of cofactors and vitamins

[Modules complete in this genome]
- Glycine cleavage system (M00621)
